GMP biosynthesis in Bos taurus

Class: Purine metabolism. Proteins placed by automatic annotation (unreviewed entries).

Sub-pathway: GMP from XMP (L-Gln route)
Step 1 of 1: GMP synthase (glutamine-hydrolyzing) (EC 6.3.5.2). Genes: GMPS (F1MC86)
  XMP + L-glutamine + ATP + H2O = GMP + L-glutamate + AMP + diphosphate + 2 H(+) [RHEA:11680]
